Molybdopterin biosynthesis in Zymobacter palmae IAM14233

Genome GCF_003610015.1 (Gammaproteobacteria); 1 of 12 orthologous groups present.

- ThiF, Molybdopterin biosynthesis adenylyltransferase (COG0476; EC 2.7.7.80): ZBT109_RS09420 (WP_027705150.1, 250 aa)
  [molybdopterin-synthase sulfur-carrier protein]-C-terminal Gly-Gly + ATP + H(+) = [molybdopterin-synthase sulfur-carrier protein]-C-terminal Gly-Gly-AMP + diphosphate
Not found in this genome: ModA (COG0725), ModB (COG4149), ModC (COG4148), MoaA (COG2896), MoaC (COG0315), MoaE (COG0314), MoaD (COG1977), MobA (COG0746), MobB (COG1763), MoeA (COG0303), MoaB (COG0521)
